Vesicle trafficking > post-Golgi trafficking > vesicle tethering > Golgin-mediated tethering > golgin (GC6)
Zostera marina, MapMan bin assignment (PLAZA 5.0)

Identifier: 22.3.4.10.7
Parent bin: Vesicle trafficking > post-Golgi trafficking > vesicle tethering > Golgin-mediated tethering

Genes assigned to this bin (1):
- Zosma01g25290
